Pyruvate fermentation to lactate in Cathartes aura

Class: Fermentation. Proteins placed by automatic annotation (unreviewed entries).

Sub-pathway: (S)-lactate from pyruvate
Step 1 of 1: L-lactate dehydrogenase (EC 1.1.1.27). Genes: N323_11431 (A0A091LAB3), N323_10772 (A0A091LJC0)
  (S)-lactate + NAD(+) = pyruvate + NADH + H(+) [RHEA:23444]
